Clusters of the STRING functional association network
Organism: Alcaligenes faecalis

Mixed, incl. Energy transducer activity, and Biopolymer transport protein ExbD/TolR: ALO37044.1, ALO37045.1, ALO40219.1, ALO39227.1, ALO39745.1, ALO39746.1, ALO39885.1
Mixed, incl. Thioesterase-like superfamily, and Protein import: pal, tolB, tolR, tolQ, ybgC
Mixed, incl. Peptidyl-prolyl cis-trans isomerase, PpiC-type, and Pectin lyase fold: ALO38242.1, ALO39043.1, ALO39044.1, ALO39045.1, ALO39046.1, ALO39047.1, ALO39048.1, ALO39049.1, ALO39050.1, ALO39056.1
Mixed, incl. POTRA domain, ShlB-type, and Concanavalin A-like lectin/glucanases superfamily: ALO39043.1, ALO39044.1, ALO39045.1, ALO39046.1, ALO39047.1
Mixed, incl. Autotransporter beta-domain superfamily, and Outer membrane protein, bacterial: ALO36846.1, ALO40230.1, ALO40259.1, ALO37484.1, ALO40260.1, ALO37601.1, ALO37602.1, bamE-2, ALO37604.1, ALO38116.1, ALO38764.1, ALO39131.1, ALO39156.1, ALO39203.1
Mixed, incl. Outer membrane autotransporter barrel, and Calcium ion binding: ALO40259.1, ALO37484.1, ALO40260.1, ALO38116.1, ALO38764.1, ALO39131.1, ALO39156.1
Mixed, incl. Outer membrane protein, bacterial, and Protein stabilization: ALO36846.1, ALO40230.1, ALO37601.1, ALO37602.1, bamE-2, ALO37604.1, ALO39203.1
Mixed, incl. Intrinsic component of cell outer membrane, and Autotransporter beta-domain: ALO38346.1, ALO38348.1, ALO38349.1, ALO38712.1, ALO38713.1
Exoribonuclease activity, and RNA helicase activity: rnr, ALO40229.1, ALO37633.1, ALO40336.1, ALO38530.1, ALO39228.1, nnrD, rph
Mixed, incl. Outer membrane efflux protein, and HlyD family secretion protein: ALO36890.1, ALO36891.1, ALO36892.1, ALO36981.1, ALO36982.1, ALO36983.1, ALO37508.1, ALO37509.1, ALO37510.1, ALO37511.1, ALO37512.1, ALO37513.1, ALO40266.1, ALO37581.1, ALO37582.1, ALO37583.1, ALO37832.1, macB, ALO37834.1, ALO38060.1, ALO38061.1, ALO38062.1, ALO38277.1, ALO38278.1, ALO38279.1, ALO40378.1, ALO38761.1, ALO40379.1, ALO38762.1, ALO38765.1, ALO39146.1, ALO39168.1, coaE, zapD, ALO39170.1, ALO39171.1, ALO39172.1, ALO39173.1, ALO39366.1, ALO39367.1, ALO40460.1, ALO39642.1, ALO39643.1, ALO39644.1, ALO39645.1, ALO39646.1, ALO39647.1, ALO39648.1, ALO39655.1, ALO39656.1, ALO39861.1, ALO39862.1, ALO40484.1, ALO39863.1, ALO39864.1, ALO40485.1, ALO40016.1, UZ73_RS18160, ALO40017.1
Mixed, incl. Outer membrane efflux protein, and HlyD family secretion protein: ALO36890.1, ALO36891.1, ALO36892.1, ALO36981.1, ALO36982.1, ALO36983.1, ALO37508.1, ALO37509.1, ALO37510.1, ALO37511.1, ALO37512.1, ALO37513.1, ALO40266.1, ALO37581.1, ALO37582.1, ALO37583.1, ALO37832.1, macB, ALO37834.1, ALO38060.1, ALO38061.1, ALO38062.1, ALO38277.1, ALO38278.1, ALO38279.1, ALO40378.1, ALO38761.1, ALO40379.1, ALO38762.1, ALO38765.1, ALO39146.1, ALO39168.1, coaE, zapD, ALO39170.1, ALO39171.1, ALO39172.1, ALO39173.1, ALO39366.1, ALO39367.1, ALO40460.1, ALO39642.1, ALO39643.1, ALO39644.1, ALO39645.1, ALO39646.1, ALO39647.1, ALO39648.1, ALO40016.1, UZ73_RS18160, ALO40017.1
Mixed, incl. Outer membrane efflux protein, and HlyD family secretion protein: ALO36890.1, ALO36891.1, ALO36892.1, ALO36981.1, ALO36982.1, ALO36983.1, ALO37508.1, ALO37509.1, ALO37510.1, ALO37511.1, ALO37512.1, ALO37513.1, ALO40266.1, ALO37581.1, ALO37582.1, ALO37583.1, ALO37832.1, macB, ALO37834.1, ALO38060.1, ALO38061.1, ALO38062.1, ALO38277.1, ALO38278.1, ALO38279.1, ALO40378.1, ALO38761.1, ALO40379.1, ALO38762.1, ALO38765.1, ALO39146.1, ALO39168.1, coaE, zapD, ALO39170.1, ALO39171.1, ALO39172.1, ALO39173.1, ALO39366.1, ALO39367.1, ALO40016.1, UZ73_RS18160, ALO40017.1
Mixed, incl. Outer membrane efflux protein, and Acriflavin resistance protein: ALO36890.1, ALO36891.1, ALO36892.1, ALO36981.1, ALO36982.1, ALO36983.1, ALO40266.1, ALO37581.1, ALO37582.1, ALO37583.1, ALO37832.1, macB, ALO37834.1, ALO38060.1, ALO38061.1, ALO38062.1, ALO38277.1, ALO38278.1, ALO38279.1, ALO40378.1, ALO38761.1, ALO40379.1, ALO38762.1, ALO38765.1, ALO39146.1, ALO39168.1, coaE, zapD, ALO39170.1, ALO39171.1, ALO39172.1, ALO39173.1, ALO39366.1, ALO39367.1, ALO40016.1, UZ73_RS18160, ALO40017.1
Mixed, incl. Acriflavin resistance protein, and RND efflux pump, membrane fusion protein: ALO36890.1, ALO36891.1, ALO36892.1, ALO36981.1, ALO36982.1, ALO36983.1, ALO40266.1, ALO37581.1, ALO37582.1, ALO37583.1, ALO37832.1, macB, ALO37834.1, ALO38060.1, ALO38061.1, ALO38062.1, ALO38277.1, ALO38278.1, ALO38279.1, ALO39146.1, ALO39168.1, coaE, zapD, ALO39170.1, ALO39171.1, ALO39172.1, ALO39173.1, ALO39366.1, ALO39367.1
Mixed, incl. RND efflux pump, membrane fusion protein, and Outer membrane efflux protein: ALO36890.1, ALO36891.1, ALO36892.1, ALO36981.1, ALO36982.1, ALO36983.1, ALO40266.1, ALO37581.1, ALO37582.1, ALO37583.1, ALO37832.1, macB, ALO37834.1, ALO38060.1, ALO38061.1, ALO38062.1, ALO38277.1, ALO38278.1, ALO38279.1, ALO39146.1, ALO39366.1, ALO39367.1
Outer membrane efflux protein, and RND efflux pump, membrane fusion protein: ALO36890.1, ALO36891.1, ALO36892.1, ALO36981.1, ALO36982.1, ALO36983.1, ALO40266.1, ALO37832.1, macB, ALO37834.1, ALO38277.1, ALO38278.1, ALO38279.1, ALO39146.1, ALO39366.1, ALO39367.1
Outer membrane efflux protein, and Acriflavin resistance protein: ALO36890.1, ALO36891.1, ALO36892.1, ALO40266.1, ALO39146.1, ALO39366.1, ALO39367.1
Mixed, incl. MacB-like periplasmic core domain, and Macrolide export protein MacA, alpha-hairpin domain superfamily: ALO36981.1, ALO36982.1, ALO36983.1, ALO37832.1, macB, ALO37834.1
Mixed, incl. Acriflavin resistance protein, and Coenzyme A biosynthesis: coaE, zapD, ALO39170.1, ALO39171.1, ALO39172.1, ALO39173.1
Cytolysis in another organism, and Type I secretion outer membrane protein, TolC: ALO40378.1, ALO40379.1, ALO38762.1, ALO38765.1, ALO40016.1, UZ73_RS18160, ALO40017.1
Mixed, incl. DinB/YfiT-like putative metalloenzymes, and Palmitate: ALO37508.1, ALO37509.1, ALO37510.1, ALO37511.1, ALO37512.1, ALO37513.1
Mixed, incl. Antiport, and Positive regulation of secretion: ALO40460.1, ALO39642.1, ALO39643.1, ALO39644.1, ALO39645.1, ALO39646.1, ALO39647.1
Mixed, incl. NUDIX hydrolase, and Membrane fusion protein, biotin-lipoyl like domain: ALO39861.1, ALO39862.1, ALO40484.1, ALO39863.1, ALO39864.1, ALO40485.1
Major facilitator superfamily, and Cell-cell adhesion: ALO37221.1, ALO40237.1, ALO37755.1, ALO37756.1, ALO38233.1, ALO38402.1, ALO38837.1, ALO38902.1, ALO39164.1, ALO40472.1, ALO39776.1, ALO39778.1, ALO39779.1, ALO39780.1, ALO39798.1
Mixed, incl. Drug resistance transporter Bcr/CmlA subfamily, and MmyB-like transcription regulator ligand binding: ALO37221.1, ALO40237.1, ALO37755.1, ALO37756.1, ALO38233.1, ALO38402.1, ALO38837.1, ALO38902.1, ALO39164.1, ALO39798.1
Sugar (and other) transporter, and Major Facilitator Superfamily: ALO37221.1, ALO38837.1, ALO38902.1, ALO39164.1, ALO39798.1
Mixed, incl. Cell-cell adhesion, and Protein of unknown function DUF4148: ALO40472.1, ALO39776.1, ALO39778.1, ALO39779.1, ALO39780.1
Mixed, incl. GNAT domain, and Bacterial regulatory proteins, tetR family: ALO36924.1, ALO37076.1, ALO37077.1, ALO37348.1, ALO37349.1, ALO37350.1, ALO40261.1, speG, ALO37703.1, ALO37704.1, ALO37706.1, ALO37707.1, ALO38058.1, ALO38059.1, ALO38089.1, ALO38119.1, ALO38232.1, ALO38274.1, cueR, ALO38386.1, ALO38387.1, ALO38388.1, ALO38389.1, ALO38390.1, ALO38685.1, ALO38719.1, ALO38843.1, ALO38844.1, ALO39163.1, ALO39397.1, ALO39443.1, ALO39777.1, ALO39781.1, ALO39782.1, ALO39803.1, ALO39874.1, ALO39875.1, ALO39904.1, ALO39905.1, ALO40495.1, ALO39950.1, ALO39951.1, ALO40072.1, UZ73_RS18760, ALO40129.1, ALO40130.1, ALO40131.1, ALO40135.1, ALO40180.1, ALO40181.1
Mixed, incl. Bacterial regulatory proteins, tetR family, and Cytoskeleton: ALO36924.1, ALO37076.1, ALO37077.1, ALO40261.1, ALO37703.1, ALO37704.1, ALO37706.1, ALO37707.1, ALO38058.1, ALO38059.1, ALO38232.1, ALO38719.1, ALO39163.1, ALO39397.1, ALO39777.1, ALO39781.1, ALO39782.1, ALO39874.1, ALO39875.1, ALO39904.1, ALO39905.1, ALO40495.1, ALO39950.1, ALO39951.1, UZ73_RS18760, ALO40129.1, ALO40130.1, ALO40131.1, ALO40135.1
Mixed, incl. Small GTP-binding protein domain, and PIN domain: rarD, ALO37373.1, recO, era, rnc, lepB, lepA, ALO37379.1, ALO37380.1, ALO37381.1, rpoE
Mixed, incl. Bacterial regulatory proteins, tetR family, and Tetratricopeptide-like helical domain superfamily: ALO36924.1, ALO37076.1, ALO37077.1, ALO40261.1, ALO38058.1, ALO38059.1, ALO38232.1, ALO38719.1, ALO39163.1, ALO39397.1, ALO39777.1, ALO39781.1, ALO39782.1, ALO39874.1, ALO39875.1, ALO39904.1, ALO39905.1, UZ73_RS18760, ALO40129.1, ALO40130.1, ALO40131.1, ALO40135.1
Mixed, incl. Tetracycline repressor TetR, C-terminal, and Cyclase activity: ALO36924.1, ALO37076.1, ALO37077.1, ALO38058.1, ALO38059.1, ALO39163.1, ALO39397.1, ALO39777.1, ALO39781.1, ALO39782.1, UZ73_RS18760, ALO40129.1, ALO40130.1, ALO40131.1, ALO40135.1
Mixed, incl. Tetracycline repressor TetR, C-terminal, and Cyclase activity: ALO36924.1, ALO37076.1, ALO37077.1, ALO38058.1, ALO38059.1, ALO39163.1, ALO39397.1, ALO39777.1, ALO39781.1, ALO39782.1
Mixed, incl. Iron import into cell, and MmyB-like transcription regulator ligand binding: ALO37076.1, ALO37077.1, ALO39163.1, ALO39781.1, ALO39782.1
Tetracycline repressor TetR, C-terminal, and Cyclase activity: ALO36924.1, ALO38058.1, ALO38059.1, ALO39397.1, ALO39777.1
Mixed, incl. mRNA processing, and Signal peptide processing: recO, era, rnc, lepB, lepA
Mixed, incl. Protein of unknown function DUF4148, and 3-(3-hydroxy)phenylpropionate catabolic process: UZ73_RS18760, ALO40129.1, ALO40130.1, ALO40131.1, ALO40135.1
Mixed, incl. Serine aminopeptidase, S33, and Tetracyclin repressor-like, C-terminal domain superfamily: ALO40261.1, ALO38232.1, ALO38719.1, ALO39874.1, ALO39875.1, ALO39904.1, ALO39905.1
Mixed, incl. Nucleoplasm, and Lipid-binding: ALO37703.1, ALO37704.1, ALO37706.1, ALO37707.1, ALO40495.1, ALO39950.1, ALO39951.1
Mixed, incl. GNAT domain, and Response to antibiotic: ALO37348.1, ALO37349.1, ALO37350.1, speG, ALO38089.1, ALO38119.1, ALO38274.1, cueR, ALO38386.1, ALO38387.1, ALO38388.1, ALO38389.1, ALO38390.1, ALO38685.1, ALO38843.1, ALO38844.1, ALO39443.1, ALO39803.1, ALO40072.1, ALO40180.1, ALO40181.1
